Organism: Solanum tuberosum
Source: MapMan bin assignment (Mercator4 v7, UniTato)

Genes assigned to this bin (1):
- Soltu.DM.03G037170

MapMan bin: Multi-process regulation > ppGpp (hyperphosphorylated guanylate) signalling > bifunctional ppGpp synthetase and hydrolase *(RSH)
Identifier: 27.13.2
Parent bin: Multi-process regulation > ppGpp (hyperphosphorylated guanylate) signalling
